LPS core biosynthesis in Oceanicola granulosus HTCC2516

Class: Bacterial outer membrane biogenesis. Proteins placed by automatic annotation (unreviewed entries).

Member: lipid IVA 3-deoxy-D-manno-octulosonic acid transferase (EC 2.4.99.12). Genes: OG2516_15804 (Q2CBV3), OG2516_09650 (Q2CCX4)
  lipid IVA (E. coli) + CMP-3-deoxy-beta-D-manno-octulosonate = alpha-Kdo-(2->6)-lipid IVA (E. coli) + CMP + H(+) [RHEA:28066]
